UDP-4-deoxy-4-formamido-beta-L-arabinose biosynthesis in Yersinia ruckeri

Class: Nucleotide-sugar biosynthesis. Proteins placed by automatic annotation (unreviewed entries).

Sub-pathway: UDP-4-deoxy-4-formamido-beta-L-arabinose from UDP-alpha-D-glucuronate
Step 1 of 3: UDP-glucuronic acid oxidase (UDP-4-keto-hexauronic acid decarboxylating) (EC 1.1.1.305); UDP-4-amino-4-deoxy-L-arabinose formyltransferase (EC 2.1.2.13). Genes: arnA (NCTC10476_00206, A0A0A8VD74)
  UDP-alpha-D-glucuronate + NAD(+) = UDP-beta-L-threo-pentopyranos-4-ulose + CO2 + NADH [RHEA:24702]
  UDP-4-amino-4-deoxy-beta-L-arabinose + (6R)-10-formyltetrahydrofolate = UDP-4-deoxy-4-formamido-beta-L-arabinose + (6S)-5,6,7,8-tetrahydrofolate + H(+) [RHEA:24706]
Step 2 of 3: UDP-4-amino-4-deoxy-L-arabinose aminotransferase (EC 2.6.1.87). Genes: arnB_1 (NCTC10476_00203, A0A0A5HC64)
  UDP-4-amino-4-deoxy-beta-L-arabinose + 2-oxoglutarate = UDP-beta-L-threo-pentopyranos-4-ulose + L-glutamate [RHEA:24710]
